Regulon: PH01000679G0010 targets
Species: Phyllostachys heterocycla
Database: PlantRegMap
Method: promoter scan with the factor's binding motif, no further support

Genes with the motif in their promoter (482):
PH01000659G0070, PH01003704G0140, PH01000750G0720, PH01000010G1380, PH01001063G0170, PH01000520G0340, PH01000033G1790, PH01000846G0650, PH01002712G0070, PH01000876G0250, PH01001042G0430, PH01000534G0530, PH01002291G0060, PH01001543G0210, PH01000123G1080, PH01000366G0640, PH01001962G0090, PH01003109G0020, PH01001991G0330, PH01000539G0390, PH01003427G0020, PH01000196G0550, PH01000467G0180, PH01000131G0820, PH01000210G1060,
PH01103680G0010, PH01000596G0120, PH01000603G0710, PH01000118G1400, PH01001115G0710, PH01000826G0190, PH01003162G0140, PH01002600G0090, PH01001592G0380, PH01000974G0220, PH01001199G0110, PH01004538G0050, PH01000036G0860, PH01000070G0450, PH01000205G0480, PH01000818G0620, PH01000047G1180, PH01001492G0110, PH01000059G2060, PH01000114G0030, PH01002905G0270, PH01000020G2230, PH01000133G1510, PH01001042G0160, PH01000825G0250,
PH01000803G0440, PH01005934G0020, PH01152578G0010, PH01000169G1000, PH01004556G0080, PH01001074G0030, PH01000045G0630, PH01003761G0190, PH01004797G0010, PH01001024G0060, PH01000393G0130, PH01001731G0500, PH01000696G0240, PH01005177G0110, PH01001653G0150, PH01000064G1490, PH01001488G0310, PH01002316G0030, PH01000342G1030, PH01000011G2980, PH01000130G1030, PH01000457G0630, PH01002348G0040, PH01000769G0620, PH01002564G0110,
PH01000347G1090, PH01001440G0510, PH01000212G0130, PH01000224G0820, PH01000229G0300, PH01000520G0330, PH01004624G0130, PH01000056G0420, PH01001395G0350, PH01000277G0760, PH01000538G0260, PH01008064G0030, PH01005177G0120, PH01000031G2090, PH01001110G0300, PH01001066G0520, PH01002098G0340, PH01000985G0260, PH01000271G0130, PH01000574G0140, PH01003838G0060, PH01000140G0150, PH01004329G0080, PH01000496G0880, PH01000286G0480,
PH01001513G0040, PH01000289G1080, PH01000051G0230, PH01000058G2000, PH01000267G0430, PH01000160G0440, PH01000820G0220, PH01003023G0230, PH01001199G0120, PH01001174G0210, PH01001317G0310, PH01001032G0100, PH01000343G0850, PH01000338G0680, PH01001035G0360, PH01000968G0540, PH01000290G1100, PH01001255G0360, PH01000933G0250, PH01000994G0320, PH01000618G0370, PH01003486G0160, PH01000045G1100, PH01000231G1270, PH01000384G0350,
PH01000010G3030, PH01004123G0120, PH01000567G0170, PH01001865G0050, PH01000101G0780, PH01000716G0380, PH01000010G1130, PH01000090G1240, PH01000644G0780, PH01001141G0100, PH01000010G0460, PH01216546G0010, PH01001584G0050, PH01000716G0680, PH01001744G0020, PH01002779G0140, PH01001662G0300, PH01001734G0300, PH01000584G0810, PH01000532G0970, PH01000157G0790, PH01000876G0130, PH01000491G0040, PH01002825G0120, PH01001078G0420,
PH01001047G0030, PH01000677G0440, PH01001519G0020, PH01000345G0880, PH01001788G0050, PH01000706G0340, PH01002830G0260, PH01000480G0400, PH01000046G1740, PH01011098G0010, PH01003382G0200, PH01003971G0130, PH01000510G0120, PH01002183G0260, PH01004221G0070, PH01000966G0560, PH01002069G0320, PH01001444G0340, PH01000447G0790, PH01002398G0290, PH01001816G0040, PH01000649G0510, PH01003796G0120, PH01001448G0240, PH01000467G0640,
PH01001618G0110, PH01004445G0050, PH01001174G0080, PH01000133G0910, PH01002308G0080, PH01001042G0500, PH01000093G1350, PH01000361G0630, PH01006426G0040, PH01002143G0220, PH01001646G0080, PH01000408G0920, PH01000255G0100, PH01000001G4680, PH01001239G0580, PH01000435G0650, PH01000264G0600, PH01000642G0070, PH01001324G0200, PH01000474G0470, PH01000026G2170, PH01003853G0040, PH01001607G0430, PH01002313G0050, PH01000054G1690,
PH01002743G0130, PH01000600G0300, PH01000338G0780, PH01000158G0640, PH01001548G0260, PH01000306G0940, PH01000338G0180, PH01000856G0550, PH01000111G0510, PH01000219G0690, PH01000199G0900, PH01000032G2670, PH01006376G0030, PH01002576G0110, PH01000358G0890, PH01001006G0450, PH01153077G0010, PH01000038G1840, PH01001343G0210, PH01000673G0410, PH01000046G0310, PH01001208G0380, PH01000012G0240, PH01000291G0250, PH01000000G2890,
PH01000171G0720, PH01004889G0040, PH01000249G0400, PH01001074G0560, PH01000697G0030, PH01000255G0120, PH01102274G0010, PH01001609G0220, PH01000878G0080, PH01000347G1220, PH01004711G0060, PH01000133G0750, PH01000019G2390, PH01000640G0730, PH01000966G0610, PH01000083G0260, PH01003810G0040, PH01001239G0490, PH01002743G0140, PH01000302G0960, PH01002627G0320, PH01001557G0090, PH01000056G1680, PH01000140G1290, PH01000210G0260,
PH01001315G0110, PH01001146G0490, PH01000815G0540, PH01001722G0270, PH01000087G0080, PH01001214G0270, PH01000645G0390, PH01000915G0510, PH01000554G0540, PH01001524G0100, PH01000733G0640, PH01001742G0350, PH01001590G0190, PH01000010G3060, PH01000464G0470, PH01000908G0170, PH01005340G0020, PH01002498G0210, PH01001650G0390, PH01005195G0090, PH01000606G0660, PH01000882G0120, PH01002089G0030, PH01001460G0030, PH01000104G1650,
PH01000579G0510, PH01000242G1240, PH01002390G0110, PH01000129G0800, PH01002189G0080, PH01000716G0110, PH01004010G0120, PH01001353G0060, PH01000021G0480, PH01001829G0260, PH01000524G0430, PH01000180G0990, PH01001631G0140, PH01000890G0190, PH01002236G0070, PH01000841G0100, PH01001260G0320, PH01002143G0290, PH01001233G0370, PH01000673G0600, PH01001940G0050, PH01000020G1250, PH01002314G0250, PH01000071G0710, PH01000975G0340,
PH01001360G0180, PH01000553G0500, PH01278104G0010, PH01003807G0140, PH01001142G0170, PH01001239G0590, PH01000918G0060, PH01004681G0060, PH01001014G0590, PH01000269G0470, PH01003871G0120, PH01000365G1000, PH01000034G1730, PH01000815G0230, PH01000031G0520, PH01000318G0600, PH01006793G0010, PH01004399G0070, PH01002526G0190, PH01001523G0630, PH01000158G1040, PH01000136G0200, PH01002635G0100, PH01000887G0470, PH01001125G0270,
PH01001514G0390, PH01001609G0400, PH01000118G0170, PH01000626G0040, PH01000481G0620, PH01000791G0850, PH01003618G0130, PH01004631G0010, PH01000784G0060, PH01001371G0170, PH01001712G0250, PH01001567G0460, PH01000316G0270, PH01000200G0830, PH01001652G0290, PH01001848G0050, PH01000839G0460, PH01000407G0060, PH01002065G0310, PH01000012G0010, PH01001049G0570, PH01000201G0350, PH01000061G0080, PH01000355G0510, PH01002371G0230,
PH01001067G0310, PH01000571G0770, PH01002976G0070, PH01000037G1230, PH01000174G1180, PH01001995G0090, PH01000020G0920, PH01000003G2320, PH01001064G0620, PH01002444G0150, PH01000285G0860, PH01003574G0050, PH01001542G0070, PH01000313G0190, PH01003189G0120, PH01000044G1190, PH01000405G0510, PH01001489G0110, PH01000266G1060, PH01000010G1530, PH01001652G0010, PH01001852G0260, PH01000306G0480, PH01001272G0410, PH01000303G0700,
PH01000077G1730, PH01000047G0820, PH01000414G0520, PH01143771G0010, PH01000467G0080, PH01000140G0940, PH01002394G0100, PH01000474G0490, PH01000587G0540, PH01000397G0740, PH01000198G1100, PH01000243G1340, PH01005903G0040, PH01000281G0780, PH01000104G0950, PH01000632G0280, PH01000376G0290, PH01000350G0410, PH01000012G2610, PH01003687G0120, PH01007541G0010, PH01000061G0600, PH01000925G0430, PH01000926G0380, PH01002414G0090,
PH01000466G0540, PH01000295G0080, PH01001159G0360, PH01001767G0080, PH01000005G2480, PH01002146G0170, PH01001717G0310, PH01001474G0360, PH01001003G0660, PH01004076G0080, PH01001739G0370, PH01000226G1050, PH01000042G1330, PH01001482G0060, PH01002923G0190, PH01000804G0520, PH01002597G0200, PH01003299G0250, PH01004538G0120, PH01002204G0020, PH01001995G0240, PH01000226G0990, PH01000011G0130, PH01002792G0200, PH01001546G0150,
PH01003113G0160, PH01002850G0020, PH01000561G0400, PH01000023G2170, PH01000330G0380, PH01000036G0130, PH01002560G0300, PH01000253G0720, PH01000058G1610, PH01001381G0470, PH01001575G0110, PH01000050G1100, PH01001317G0220, PH01001275G0490, PH01000851G0380, PH01000243G0810, PH01001852G0470, PH01000523G0430, PH01001381G0480, PH01001714G0210, PH01001779G0550, PH01000021G0780, PH01000213G0560, PH01000758G0350, PH01001323G0390,
PH01001465G0060, PH01007272G0010, PH01002022G0260, PH01000006G1570, PH01000087G0880, PH01000624G0460, PH01002369G0120, PH01001852G0480, PH01000004G3030, PH01003284G0030, PH01001314G0230, PH01000340G0580, PH01001066G0170, PH01001543G0160, PH01001796G0310, PH01001010G0010, PH01005562G0100, PH01004010G0130, PH01000743G0500, PH01000617G0250, PH01002656G0020, PH01000585G0690, PH01000436G0290, PH01002189G0090, PH01000970G0650,
PH01002470G0130, PH01001567G0450, PH01000062G1990, PH01000062G1350, PH01000853G0090, PH01001058G0570, PH01001094G0160
